Ligand: bmp3
Organism: Xenopus tropicalis

Receptors in cell-cell communication lists:
- acvr2a: listed by ConnectomeDB2025; inferred from the human pair; PMID 17924656
- acvr2b: listed by ConnectomeDB2025; inferred from the human pair; PMID 17924656, 22074949